Organism: Deinococcus peraridilitoris DSM 19664. Proteins placed by automatic annotation (unreviewed entries).

Member: glutathione gamma-glutamate hydrolase (EC 3.4.19.13); gamma-glutamyltransferase (EC 2.3.2.2). Genes: Deipe_0992 (K9ZY76)
  glutathione + H2O = L-cysteinylglycine + L-glutamate [RHEA:28807]
  an S-substituted glutathione + H2O = an S-substituted L-cysteinylglycine + L-glutamate [RHEA:59468]
  an N-terminal (5-L-glutamyl)-[peptide] + an alpha-amino acid = 5-L-glutamyl amino acid + an N-terminal L-alpha-aminoacyl-[peptide] [RHEA:23904]

Pathway: glutathione metabolism (sulfur metabolism) in Deinococcus peraridilitoris DSM 19664.
